Clusters of the STRING functional association network
Organism: Hafnia alvei
Each line gives the genes, then the name.

btuF, ANC40874.1, ANC40875.1, ANC42722.1, ANC40876.1, ANC42763.1, ANC41456.1, ANC41457.1, ANC41711.1, ANC41712.1, ANC41713.1, ANC42066.1, ANC42067.1, ANC42068.1, ANC42069.1, hmuV, btuD, btuC, ANC42101.1, ANC42347.1, ANC42824.1, ANC42349.1 -> Mixed, incl. Periplasmic binding protein, and ABC transporter, permease protein, BtuC-like
btuF, ANC40874.1, ANC40875.1, ANC42722.1, ANC40876.1, ANC42763.1, ANC41456.1, ANC41457.1, ANC41711.1, ANC41712.1, ANC41713.1, btuD, btuC, ANC42101.1 -> ABC transporter periplasmic binding domain, and ABC transporter, permease protein, BtuC-like
ANC42763.1, ANC41456.1, ANC41457.1, ANC41711.1, ANC41712.1, ANC41713.1, ANC42101.1 -> ABC transporter periplasmic binding domain, and ABC 3 transport family
ANC42066.1, ANC42067.1, ANC42068.1, ANC42069.1, hmuV -> Mixed, incl. Haemin-degrading HemS.ChuX domain, and FecCD transport family
ANC40599.1, ANC40600.1, ANC40601.1, ANC40602.1, ANC40603.1 -> Mixed, incl. Quinolinate phosphoribosyl transferase, N-terminal domain, and ABC 3 transport family
ANC40930.1, tilS, mfd, ttcA, pth, ychF -> Mixed, incl. PP-loop family, and UvrB, interaction domain
cpoB, pal, tolB, ANC39052.1, tolR, tolQ, ANC39055.1, ANC42652.1, ANC39555.1, murI, btuB, ANC40263.1, ANC40984.1, ANC40985.1, ANC40986.1, ANC40987.1, ANC42734.1, ANC42783.1, ANC42807.1, ANC42156.1, ANC42157.1 -> Mixed, incl. Siderophore transport, and Biopolymer transport protein ExbD/TolR
cpoB, pal, tolB, ANC39052.1, tolR, tolQ, ANC39055.1, ANC42652.1, ANC39555.1, ANC40984.1, ANC40985.1, ANC40986.1, ANC40987.1, ANC42734.1, ANC42783.1 -> Mixed, incl. Siderophore transport, and Biopolymer transport protein ExbD/TolR
ANC42652.1, ANC39555.1, ANC40987.1, ANC42734.1, ANC42783.1 -> Siderophore transport, and Biopolymer transport protein ExbD/TolR
cpoB, pal, tolB, tolR, tolQ, ANC39055.1 -> Mixed, incl. TolB amino-terminal domain, and Thioesterase-like superfamily
ANC39011.1, feoC, feoB, ANC40360.1, ANC41506.1, ANC41507.1, ANC41508.1 -> Iron ion transmembrane transporter activity, and Dyp-type peroxidase
ANC39240.1, ANC39622.1, ANC39623.1, ANC39624.1, ANC39625.1, ANC40476.1, ANC40705.1, ANC41138.1, ANC41763.1, ANC41978.1, ANC41997.1, ANC41998.1, ANC42062.1, ANC42063.1, ANC42064.1, ANC42065.1, ANC42348.1 -> Mixed, incl. Peptidase U32, and Elp3/MiaA/NifB-like, radical SAM core domain
ANC42062.1, ANC42063.1, ANC42064.1, ANC42065.1, ANC42348.1 -> Haemin-degrading HemS.ChuX domain, and Coproporphyrinogen dehydrogenase activity
ANC39622.1, ANC39623.1, ANC39624.1, ANC39625.1, ANC41138.1 -> Peptidase U32, and SCP2 sterol-binding domain
ANC38902.1, ANC38903.1, ANC38904.1, ANC38984.1, ANC38985.1, ANC39361.1, ANC39362.1, ANC39375.1, ANC39376.1, ANC39510.1, ANC39511.1, ANC39626.1, ANC39627.1, fieF, ANC40012.1, ANC42671.1, ANC40028.1, ANC42683.1, ANC40236.1, ANC40237.1, ANC40245.1, ANC40271.1, ampC, ANC40455.1, zntR, ANC40457.1, ANC40645.1, ANC40646.1, A6V27_10245, ANC40988.1, ANC41117.1, ANC41118.1, ANC41119.1, ANC41458.1, ANC41762.1, ANC41984.1, ANC42133.1, sseA, ANC42220.1, ANC42221.1, ANC42542.1, lrp -> Mostly uncharacterized, incl. Inverse autotransporter, beta-domain, and Putative zinc- or iron-chelating domain
ANC38984.1, ANC38985.1, ANC39361.1, ANC39362.1, ANC39375.1, ANC39376.1, ANC39510.1, ANC39511.1, ANC39626.1, ANC39627.1, fieF, ANC40012.1, ANC42671.1, ANC40028.1, ANC42683.1, ANC40236.1, ANC40237.1, ANC40245.1, ANC40455.1, zntR, ANC40457.1, ANC40645.1, ANC40646.1, A6V27_10245, ANC40988.1, ANC41117.1, ANC41118.1, ANC41119.1, ANC41458.1, ANC41762.1, ANC41984.1, ANC42220.1, ANC42221.1, ANC42542.1, lrp -> Mostly uncharacterized, incl. Inverse autotransporter, beta-domain, and Putative zinc- or iron-chelating domain
ANC38984.1, ANC38985.1, ANC39361.1, ANC39362.1, ANC39375.1, ANC39376.1, fieF, ANC40012.1, ANC42671.1, ANC42683.1, ANC40245.1, ANC40455.1, zntR, ANC40457.1, ANC40988.1, ANC41762.1, ANC41984.1, ANC42220.1, ANC42221.1 -> Mostly uncharacterized, incl. Nickel cation transport, and Protease inhibitor
ANC38984.1, ANC38985.1, ANC39361.1, ANC39362.1, ANC39375.1, ANC39376.1, ANC40455.1, zntR, ANC40457.1, ANC41762.1, ANC42220.1, ANC42221.1 -> Mixed, incl. Nickel cation transport, and Protease inhibitor
ANC38984.1, ANC38985.1, ANC39361.1, ANC39362.1, ANC39375.1, ANC39376.1, ANC41762.1 -> Mixed, incl. Nickel cation transport, and Protease inhibitor
der, typA, ANC41431.1, nudJ, ANC41670.1, ANC41793.1, ANC42217.1, ANC42490.1, rlmL, cmk -> Mixed, incl. Pseudouridine synthase, RsuA/RluB/E/F, and THUMP domain
fieF, ANC40012.1, ANC42671.1, ANC42683.1, ANC40245.1, ANC40988.1, ANC41984.1 -> Mixed, incl. Cation efflux family, and Adenylate kinase activity
ANC39510.1, ANC39511.1, ANC39626.1, ANC39627.1, ANC40028.1, ANC40236.1, ANC40237.1, ANC40645.1, ANC40646.1, A6V27_10245, ANC41117.1, ANC41118.1, ANC41119.1, ANC41458.1, ANC42542.1, lrp -> Mixed, incl. Inverse autotransporter, beta-domain, and Peptidase M48
ANC39510.1, ANC39511.1, ANC40028.1, ANC40645.1, ANC40646.1, A6V27_10245, ANC41117.1, ANC41458.1, ANC42542.1, lrp -> Mixed, incl. Inverse autotransporter, beta-domain, and Peptidase M48
ANC39510.1, ANC39511.1, ANC40028.1, ANC41117.1, ANC41458.1 -> Peptidase M48, and O-Antigen ligase
der, ANC41431.1, ANC41793.1, ANC42217.1, cmk -> Pseudouridine synthase, RsuA/RluB/E/F, and Ferrous iron transport protein B
ANC38902.1, ANC38903.1, ANC38904.1, ANC40271.1, ampC, ANC42133.1, sseA -> Mixed, incl. Protein ubiquitination, and Beta-lactamase-related
ANC39036.1, ANC39037.1, ANC39038.1, ANC39039.1, ANC39040.1, ANC39045.1, ANC39114.1, A6V27_01860, ANC39207.1, ANC39325.1, ANC39326.1, ANC39327.1, ANC42639.1, ANC39328.1, ANC39329.1, ANC39330.1, emrB, nemR, ANC39799.1, ANC39837.1, ANC40621.1, ANC40622.1, ANC40623.1, ANC40624.1, ANC40647.1, ANC40648.1, ANC40844.1, ANC40849.1, ANC40850.1, ANC42745.1, ANC41140.1, mdtD, mdtC, mdtB, mdtA, ANC41197.1, ybhT, ANC41415.1, ANC41416.1, ANC41417.1, ANC41418.1, ANC41419.1, ANC41928.1, ANC42046.1, mdtK, emrB-2, ANC42433.1, ANC42529.1, rimK, ANC42581.1, ANC42582.1, grxA -> Mixed, incl. Xenobiotic transport, and Efflux transmembrane transporter activity
ANC39036.1, ANC39037.1, ANC39038.1, ANC39039.1, ANC39040.1, ANC39114.1, A6V27_01860, ANC39325.1, ANC39326.1, ANC39327.1, ANC42639.1, ANC39328.1, ANC39329.1, ANC39330.1, emrB, ANC39837.1, ANC40647.1, ANC40648.1, ANC42745.1, ANC41140.1, mdtD, mdtC, mdtB, mdtA, ANC41197.1, ybhT, ANC42046.1, emrB-2, ANC42433.1 -> Mixed, incl. RND efflux pump, membrane fusion protein, barrel-sandwich domain, and Acriflavin resistance protein
ANC39036.1, ANC39037.1, ANC39038.1, ANC39039.1, ANC39040.1, ANC39114.1, A6V27_01860, ANC39837.1, ANC42745.1, ANC41140.1, mdtD, mdtC, mdtB, mdtA, ANC41197.1, ybhT, emrB-2, ANC42433.1 -> Mixed, incl. Acriflavin resistance protein, and RND efflux pump, membrane fusion protein
ANC39114.1, A6V27_01860, ANC39837.1, ANC42745.1, ANC41140.1, mdtD, mdtC, mdtB, mdtA, ANC41197.1, ybhT, emrB-2, ANC42433.1 -> Mixed, incl. MMPL family, and Barrel-sandwich domain of CusB or HlyD membrane-fusion
ANC39114.1, A6V27_01860, ANC39837.1, ANC41197.1, ybhT, emrB-2, ANC42433.1 -> Barrel-sandwich domain of CusB or HlyD membrane-fusion, and Outer membrane efflux protein
ANC42745.1, ANC41140.1, mdtD, mdtC, mdtB, mdtA -> Mixed, incl. MMPL family, and Drug resistance transporter EmrB-like
ANC39036.1, ANC39037.1, ANC39038.1, ANC39039.1, ANC39040.1 -> Copper binding periplasmic protein CusF, and Copper ion transport
ANC39327.1, ANC42639.1, ANC39328.1, ANC39329.1, ANC39330.1, emrB -> Mixed, incl. Valine transport, and Drug resistance transporter EmrB-like
ANC39045.1, ANC39207.1, nemR, ANC39799.1, ANC40621.1, ANC40622.1, ANC40623.1, ANC40624.1, ANC40844.1, ANC40849.1, ANC40850.1, ANC41415.1, ANC41416.1, ANC41417.1, ANC41418.1, ANC41419.1, ANC41928.1, mdtK, ANC42529.1, rimK, ANC42581.1, ANC42582.1, grxA -> Mixed, incl. ABC-2 transporter, and Xenobiotic transport
ANC39045.1, ANC39207.1, ANC39799.1, ANC40621.1, ANC40622.1, ANC40623.1, ANC40624.1, ANC40844.1, ANC40849.1, ANC40850.1, ANC41415.1, ANC41416.1, ANC41417.1, ANC41418.1, ANC41419.1, mdtK, ANC42529.1 -> Mixed, incl. ABC-2 transporter, and Multi antimicrobial extrusion protein
ANC40621.1, ANC40622.1, ANC40623.1, ANC40849.1, ANC40850.1, ANC41415.1, ANC41416.1, ANC41417.1, ANC41418.1, ANC41419.1 -> ABC-2 transporter, and Biotin-lipoyl like
ANC41415.1, ANC41416.1, ANC41417.1, ANC41418.1, ANC41419.1 -> ABC-2 family transporter protein, and Xenobiotic transmembrane transport
nemR, ANC41928.1, rimK, ANC42581.1, ANC42582.1, grxA -> Mixed, incl. Nitrotoluene degradation, and Response to lipid
hdeB_1, ANC42624.1, kdpF, kdpA, kdpB, kdpC, ANC39086.1, ANC39087.1, ANC39095.1, ANC39488.1, A6V27_03565, ANC39760.1, ANC39823.1, trkH, A6V27_05780, rhtC_1, ANC39921.1, ANC39922.1, ANC39923.1, ANC39924.1, trkD, ANC40277.1, ANC40283.1, ANC40409.1, ANC40410.1, kefG, kefB, ANC40413.1, ANC40414.1, mscL, trkA, ANC40549.1, ANC40572.1, ANC42705.1, ANC40652.1, hdeB, ANC40684.1, ANC40744.1, nhaA, nhaR, kefF, kefC, ANC41014.1, ANC41015.1, ANC41231.1, ANC41401.1, ANC42780.1, ANC41977.1, ANC42029.1, zntB, ANC42150.1, ANC42151.1, nhaB, ANC42207.1, ANC42218.1, ANC42295.1, ANC42296.1, ANC42343.1 -> Mixed, incl. Potassium ion transport, and Metal ion transmembrane transporter activity
